EMBL GEMs Azotobacter vinelandii CA: Cysteine Metabolism
Organism: Azotobacter vinelandii CA
12 reactions and 17 genes.
The model file names no subsystems; reactions are grouped by the subsystem or pathway that their identifiers have in BiGG, VMH, KEGG or MetaCyc, so a group may be only a fragment of its pathway.

1. Alanyl aminopeptidase (cys-gly) (AMPTASECG), EC 3.4.13.18
   Cys-Gly + H2O => L-Cysteine + Glycine  (cytosol)
   Genes: ACZ5DL_RS18230 or pepN or ACZ5DL_RS04665

2. Cysteine Desulfhydrase (CYSDS), EC 4.4.1.8
   L-Cysteine + H2O => Hydrogen sulfide + Ammonium + Pyruvate  (cytosol)
   Genes: WP_012700751.1 or ACZ5DL_RS07660

3. Cysteine synthase (CYSS), EC 2.5.1.65
   O-Acetyl-L-serine + Hydrogen sulfide => Acetate + L-Cysteine + H+  (cytosol)
   Genes: cysK or cysM

4. Cysteine desulfurase (CYSDSF)
   L-Cysteine => L-Alanine + Sulfur  (cytosol)
   Genes: ACZ5DL_RS04665

5. Sulfate adenyltransferase (SADT2), EC 2.7.7.4
   ATP + GTP + H2O + Sulfate => Adenosine 5'-phosphosulfate + GDP + Phosphate + Diphosphate  (cytosol)
   Genes: tuf

6. Adenylyl-sulfate kinase (ADSK), EC 2.7.1.25
   Adenosine 5'-phosphosulfate + ATP => ADP + H+ + 3'-Phosphoadenylyl sulfate  (cytosol)
   Genes: cysC or cysC or ACZ5DL_RS09665

7. Phosphoadenylyl-sulfate reductase (thioredoxin) (PAPSR), EC 1.8.4.8
   3'-Phosphoadenylyl sulfate + Reduced thioredoxin => 2 H+ + Adenosine 3',5'-bisphosphate + Sulfite + Oxidized thioredoxin  (cytosol)
   Genes: trxA

8. 3',5'-bisphosphate nucleotidase (BPNT), EC 3.1.3.7
   H2O + Adenosine 3',5'-bisphosphate => AMP + Phosphate  (cytosol)
   Genes: cysQ

9. Phosphoadenylyl-sulfate reductase (glutaredoxin) (PAPSR2), EC 1.8.4.8
   Glutaredoxin (reduced) + 3'-Phosphoadenylyl sulfate => Glutaredoxin (oxidized) + 2 H+ + Adenosine 3',5'-bisphosphate + Sulfite  (cytosol)
   Genes: grxC or grxD

10. Serine O-acetyltransferase (SERAT), EC 2.3.1.30
   Acetyl-CoA + L-Serine <=> O-Acetyl-L-serine + CoA  (cytosol)
   Genes: epsC or cysE

11. O-acetyl-L-serine sulfhydrylase (SLCYSS), EC 2.5.1.47
   O-Acetyl-L-serine + Thiosulfate => Acetate + S-Sulfo-L-cysteine  (cytosol)
   Genes: WP_012701002.1

12. S-sulfo-L-cysteine sulfite lyase (SCYSSL)
   2 Reduced glutathione + S-Sulfo-L-cysteine => L-Cysteine + Oxidized glutathione + H+ + Sulfite  (cytosol)

Genes: cysC, ACZ5DL_RS09665, ACZ5DL_RS18230, pepN, ACZ5DL_RS04665, cysQ, WP_012700751.1, ACZ5DL_RS07660, cysK, cysM, trxA, grxC, grxD, tuf, epsC, cysE, WP_012701002.1